# Caprolactam degradation - Mycolicibacterium tokaiense
KEGG pathway mty00930
Organism: Mycolicibacterium tokaiense (Prokaryotes > Bacteria > Actinomycetota > Mycolicibacterium)
Genes are placed on KEGG's reference pathway by orthology. The organism may not use every step.
Class: Metabolism > Xenobiotics biodegradation and metabolism

Reactions:
epsilon-Caprolactone => 6-Hydroxyhexanoic acid. epsilon-Caprolactone + H2O <=> 6-Hydroxyhexanoic acid (R03751, EC 3.1.1.17). Catalysed by gluconolactonase: MTOK_16260.
Adipate semialdehyde => Adipate. Adipate semialdehyde + NADP+ + H2O <=> Adipate + NADPH + H+ (R05099, EC 1.2.1.4). Catalysed by NADP-dependent aldehyde dehydrogenase: MTOK_16350.
Adipyl-CoA => 5-Carboxy-2-pentenoyl-CoA. Adipyl-CoA + FAD <=> 5-Carboxy-2-pentenoyl-CoA + FADH2 (R06943, EC 1.3.99.-). Catalysed by acyl-CoA dehydrogenase: MTOK_23690.
5-Carboxy-2-pentenoyl-CoA => (3S)-3-Hydroxyadipyl-CoA. 5-Carboxy-2-pentenoyl-CoA + H2O <=> (3S)-3-Hydroxyadipyl-CoA (R06942, EC 4.2.1.17). Catalysed by enoyl-CoA hydratase: echA8 (MTOK_05510), echA17 (MTOK_38900), MTOK_44580, echA14 (MTOK_60920); 3-hydroxyacyl-CoA dehydrogenase / enoyl-CoA hydratase / 3-hydroxybutyryl-CoA epimerase: MTOK_25670.
(3S)-3-Hydroxyadipyl-CoA => 3-Oxoadipyl-CoA. (3S)-3-Hydroxyadipyl-CoA + NAD+ <=> 3-Oxoadipyl-CoA + NADH + H+ (R06941, EC 1.1.1.35). Catalysed by 3-hydroxyacyl-CoA dehydrogenase / enoyl-CoA hydratase / 3-hydroxybutyryl-CoA epimerase: MTOK_25670.
Cyclohexyl isocyanide => N-Cyclohexylformamide. N-Cyclohexylformamide <=> Cyclohexyl isocyanide + H2O (R05771, EC 4.2.1.103). Catalysed by cyclohexyl-isocyanide hydratase: MTOK_31720.
Cyclohexane => Cyclohexanol. Cyclohexane + Oxygen + NADH + H+ <=> Cyclohexanol + NAD+ + H2O (R06945, EC 1.14.15.3). Catalysed by alkane 1-monooxygenase: MTOK_35230.
